Carbohydrate-active enzymes of one genome, by CAZy family (locus or protein name [GenBank protein]).
Glycoside Hydrolases (GH) in 16 proteins; GlycosylTransferases (GT) in 21 proteins; Carbohydrate Esterases (CE) in 2 proteins; Carbohydrate-Binding Modules (CBM) in 4 proteins

GH1
  AL499_08530 [AMG61987.1]
  AL499_10675 [AMG62402.1]
GH13
  AL499_06175 [AMG61534.1]
  AL499_01395 [AMG62662.1]
GH20
  AL499_06910 [AMG61673.1]
GH25
  AL499_06530 [AMG61601.1]
GH32
  AL499_11410 [AMG62529.1]
  AL499_06650 [AMG62688.1]
GH73
  AL499_00175 [AMG60396.1]
  AL499_07215 [AMG61733.1]
  AL499_08170 [AMG61918.1]
  AL499_03440 [AMG61029.1]
  AL499_10165 [AMG62302.1]
GH170
  AL499_10130 [AMG62295.1]
GHnc
  AL499_11140 [AMG62482.1]
  AL499_08735 [AMG62027.1]
GT2
  AL499_08585 [AMG61998.1]
  AL499_08580 [AMG61997.1]
  AL499_06905 [AMG61672.1]
  AL499_07585 [AMG61805.1]
  AL499_04915 [AMG61310.1]
  AL499_05590 [AMG61440.1]
  AL499_05215 [AMG61369.1]
GT4
  AL499_09920 [AMG62255.1]
  AL499_08775 [AMG62035.1]
  AL499_05195 [AMG61365.1]
  AL499_09150 [AMG62106.1]
  AL499_01605 [AMG60676.1]
  AL499_08310 [AMG61945.1]
GT26
  AL499_05250 [AMG61375.1]
GT28
  AL499_01920 [AMG60735.1]
  AL499_03600 [AMG61058.1]
GT51
  AL499_11875 [AMG62621.1]
  AL499_01645 [AMG60684.1]
  AL499_00375 [AMG60435.1]
GT119
  AL499_03140 [AMG60970.1]
  AL499_11190 [AMG62492.1]
CE4
  AL499_06895 [AMG61670.1]
CE9
  AL499_07980 [AMG61880.1]
CBM50
  AL499_04640 [AMG61256.1]
  AL499_01500 [AMG60655.1]
CBM50+CBM50
  AL499_05090 [AMG61345.1]
CBM50+CBM50+CBM50
  AL499_06225 [AMG61543.1]

Together, these records describe Staphylococcus lugdunensis FDAARGOS_141.